Organism: Secale cereale
Source: MapMan bin assignment (PLAZA 5.0)

Genes assigned to this bin (1):
- GWHGASIY011734

MapMan bin: Lipid metabolism > fatty acid biosynthesis > plastidial fatty acid synthase (ptFAS) system > ketoacyl-ACP synthase (ptKAS) activities > ketoacyl-ACP synthase III
Identifier: 5.1.4.2.3
Parent bin: Lipid metabolism > fatty acid biosynthesis > plastidial fatty acid synthase (ptFAS) system > ketoacyl-ACP synthase (ptKAS) activities
